Atorvastatin ADME

Organism: Danio rerio
Source: Reactome R-DRE-9754706; GO: xenobiotic metabolic process (GO:0006805)

Inferred computationally, by protein orthology, from the curated human pathway; names of forms and residue numbers follow that pathway's proteins.

References, PMID: 20678686, 14531725, 19785645, 11693468, 12949632, 15660968

Parent pathway: Drug ADME

Steps, following the curated links (steps without a link are placed after those that make their inputs):

1. PON1,3 hydrolyse ATVL to ATV
Reaction: ATVL + H2O => ATV + H+
Takes place in: cytosol
Catalysed by: PON1,3:2xCa2+ dimers [endoplasmic reticulum membrane], acyl-L-homoserine-lactone lactonohydrolase activity (EC 3.1.1.81)
Where:
  ATVL = atorvastatin lactone [Guide to Pharmacology:2957]
  ATV = atorvastatin [Guide to Pharmacology:2949]
  PON1,3:2xCa2+ dimers = any of PON1:2xCa2+ dimer, PON3:2xCa2+ dimer
  PON1:2xCa2+ dimer = complex of 4 Ca2+, 2 Homologues of PON1
  Homologues of PON1 = any of PON1 (pon3.1), PON1, PON1 (pon2)
  PON3:2xCa2+ dimer = complex of 4 Ca2+, 2 PON3 (pon3.1)
References, PMID: 21852972, 9414488

2. SLCO1B1,1B3,2B1-3 transport ATV from extracelluar region to cytosol
Reaction: ATV [extracellular region] => ATV [cytosol]
Catalysed by: SLCO1B1,1B3,2B1-3 [plasma membrane], secondary active transmembrane transporter activity
Where:
  SLCO1B1,1B3,2B1-3 = any of slco1e1(1-691), slco2b1(23-709)
References, PMID: 21278621, 24799396, 10601278, 19785645, 33805706, 23531488
Followed by: step 5, step 4, step 3
Leads on, in another pathway, to: HMGCR dimer binds statins (in Lanosterol biosynthesis)

3. CYP3A4 monooxygenates ATV to 4-OH-ATV
Reaction: ATV + NADPH + H+ + O2 => NADP+ + 4-OH-ATV + H2O
Takes place in: cytosol
Catalysed by: Homologues of CYP3A4 [endoplasmic reticulum membrane], monooxygenase activity
Where:
  4-OH-ATV = p-hydroxyatorvastatin [Guide to Pharmacology:7359]
  Homologues of CYP3A4 = any of A0A8M6Z4Z2(2-503), CYP3A4 (cyp3c4), CYP3A4 (cyp3a65), CYP3A4 (cyp3c1)
References, PMID: 18720283, 15801541

4. MRPs transport ATV and its metabolites into bile
Reaction: ATVs [cytosol] => ATVs [extracellular region]
Catalysed by: ABCB1,ABCC2 [plasma membrane], ABC-type xenobiotic transporter activity (EC 7.6.2.2)
Where:
  ATVs = any of 2-OH-ATVL, 4-OH-ATVL, ATV, ATVL
  2-OH-ATVL = 2-hydroxyatorvastatin lactone
  4-OH-ATVL = 4-hydroxyatorvastatin lactone
  ABCB1,ABCC2 = any of abcb4, ABCC2
References, PMID: 15497697, 23562342

5. CYP3A4 monooxygenates ATV to 2-OH-ATV
Reaction: ATV + NADPH + H+ + O2 => 2-OH-ATV + NADP+ + H2O
Takes place in: cytosol
Catalysed by: Homologues of CYP3A4 [endoplasmic reticulum membrane], monooxygenase activity
Where:
  2-OH-ATV = o-hydroxyatorvastatin [Guide to Pharmacology:6705]
References, PMID: 18720283, 15801541

6. CYP3A4 monooxygenates ATVL to 4-OH-ATVL
Reaction: NADPH + H+ + O2 + ATVL => NADP+ + 4-OH-ATVL + H2O
Takes place in: cytosol
Catalysed by: Homologues of CYP3A4 [endoplasmic reticulum membrane], monooxygenase activity
References, PMID: 18720283, 11038166, 15801541, 34045219

7. CYP3A4 monooxygenates ATVL to 2-OH-ATVL
Reaction: NADPH + H+ + O2 + ATVL => NADP+ + 2-OH-ATVL + H2O
Takes place in: cytosol
Catalysed by: Homologues of CYP3A4 [endoplasmic reticulum membrane], monooxygenase activity
References, PMID: 18720283, 11038166, 15801541, 34045219

Participating genes (11): A0A0R4ICL4, A0A8M6Z4Z2, E7F1E3, abcc2, cyp3a65, cyp3c1, cyp3c4, pon1, pon2, pon3.1, slco2b1